Organism: Tetragenococcus halophilus NBRC 12172, genome GCF_000283615.1 (Bacilli); 4 of 12 orthologous groups of one pathway present.

- MenH, 2-succinyl-6-hydroxy-2,4-cyclohexadiene-1-carboxylate synthase (COG0596; EC 4.2.99.20): TEH_RS11670 (WP_014125744.1, 367 aa), TEH_RS12375 (WP_014125848.1, 302 aa)
- FadM, 1,4-dihydroxy-2-naphthoyl-CoA hydrolase (COG0824; EC 3.1.2.28): TEH_RS01115 (WP_014123628.1, 143 aa)
- MenA, 1,4-dihydroxy-2-naphthoate polyprenyltransferase (COG1575; EC 2.5.1.74): TEH_RS00395 (WP_014123476.1, 317 aa), TEH_RS12185 (WP_014125809.1, 301 aa)
- MtnN, Futalosine hydrolase (COG0775; EC 3.2.2.26): TEH_RS05060 (WP_014124429.1, 237 aa), TEH_RS10495 (WP_014125505.1, 230 aa)
Not found in this genome: MenF (COG1169), MenD (COG1165), MenC (COG1441), MenE/FadK (COG0318), MenB (COG0447), MqnA (COG1427), Add (COG1816), MqnD (COG2107)

Pathway or system: Menaquinone biosynthesis.
